L-histidine biosynthesis in Gillisella terrae

Class: Amino-acid biosynthesis. Proteins placed by automatic annotation (unreviewed entries).

Sub-pathway: L-histidine from 5-phospho-alpha-D-ribose 1-diphosphate
Step 1 of 9: ATP phosphoribosyltransferase (EC 2.4.2.17). Genes: E6C51_15445 (A0A4S3ZRP6)
  1-(5-phospho-beta-D-ribosyl)-ATP + diphosphate = 5-phospho-alpha-D-ribose 1-diphosphate + ATP [RHEA:18473]
Step 2 of 9: phosphoribosyl-ATP diphosphatase (EC 3.6.1.31). Genes: hisE (E6C51_11475, A0A4S3ZWY2)
  1-(5-phospho-beta-D-ribosyl)-ATP + H2O = 1-(5-phospho-beta-D-ribosyl)-5'-AMP + diphosphate + H(+) [RHEA:22828]
Step 3 of 9: phosphoribosyl-AMP cyclohydrolase (EC 3.5.4.19); phosphoribosyl-ATP diphosphatase (EC 3.6.1.31). Genes: hisI (E6C51_03135, A0A4S4A6R5)
  1-(5-phospho-beta-D-ribosyl)-5'-AMP + H2O = 1-(5-phospho-beta-D-ribosyl)-5-[(5-phospho-beta-D-ribosylamino)methylideneamino]imidazole-4-carboxamide [RHEA:20049]
  1-(5-phospho-beta-D-ribosyl)-ATP + H2O = 1-(5-phospho-beta-D-ribosyl)-5'-AMP + diphosphate + H(+) [RHEA:22828]
Step 4 of 9: 1-(5-phosphoribosyl)-5-[(5-phosphoribosylamino)methylideneamino]imidazole-4-carboxamide isomerase (EC 5.3.1.16). Genes: hisA (E6C51_11490, A0A4S3ZWV1)
  1-(5-phospho-beta-D-ribosyl)-5-[(5-phospho-beta-D-ribosylamino)methylideneamino]imidazole-4-carboxamide = 5-[(5-phospho-1-deoxy-D-ribulos-1-ylimino)methylamino]-1-(5-phospho-beta-D-ribosyl)imidazole-4-carboxamide [RHEA:15469]
Step 5 of 9: imidazole glycerol-phosphate synthase (EC 4.3.2.10). Genes: hisF (E6C51_11480, A0A4S3ZX38)
  5-[(5-phospho-1-deoxy-D-ribulos-1-ylimino)methylamino]-1-(5-phospho-beta-D-ribosyl)imidazole-4-carboxamide + L-glutamine = D-erythro-1-(imidazol-4-yl)glycerol 3-phosphate + 5-amino-1-(5-phospho-beta-D-ribosyl)imidazole-4-carboxamide + L-glutamate + H(+) [RHEA:24793]
Step 5 of 9: imidazole glycerol-phosphate synthase (EC 4.3.2.10); glutaminase (EC 3.5.1.2). Genes: hisH (E6C51_11500, A0A4S3ZWV4)
  5-[(5-phospho-1-deoxy-D-ribulos-1-ylimino)methylamino]-1-(5-phospho-beta-D-ribosyl)imidazole-4-carboxamide + L-glutamine = D-erythro-1-(imidazol-4-yl)glycerol 3-phosphate + 5-amino-1-(5-phospho-beta-D-ribosyl)imidazole-4-carboxamide + L-glutamate + H(+) [RHEA:24793]
  L-glutamine + H2O = L-glutamate + NH4(+) [RHEA:15889]
Step 6 of 9: imidazoleglycerol-phosphate dehydratase (EC 4.2.1.19). Genes: hisB (E6C51_11505, A0A4S3ZX12)
  D-erythro-1-(imidazol-4-yl)glycerol 3-phosphate = 3-(imidazol-4-yl)-2-oxopropyl phosphate + H2O [RHEA:11040]
Step 7 of 9: histidinol-phosphate transaminase (EC 2.6.1.9). Genes: hisC (E6C51_09845, A0A4S3ZW71), hisC (E6C51_01775, A0A4S4A5S6)
  L-histidinol phosphate + 2-oxoglutarate = 3-(imidazol-4-yl)-2-oxopropyl phosphate + L-glutamate [RHEA:23744]
Step 8 of 9: histidinol-phosphatase (EC 3.1.3.15). Genes: hisN (E6C51_18500, A0A4V3W7H1)
  L-histidinol phosphate + H2O = L-histidinol + phosphate [RHEA:14465]
Step 9 of 9: histidinol dehydrogenase (EC 1.1.1.23). Genes: hisD (E6C51_08015, A0A4S3ZY21)
  L-histidinol + 2 NAD(+) + H2O = L-histidine + 2 NADH + 3 H(+) [RHEA:20641]

Not placed at a step:
Other members. Genes: hisZ (E6C51_15440, A0A4S3ZRS7)
